Pentose phosphate pathway in Glycocaulis alkaliphilus 6B-8

Genome GCF_004000605.1 (Alphaproteobacteria); 6 of 8 orthologous groups present.

- Zwf, Glucose-6-phosphate dehydrogenase (COG0364; EC 1.1.1.49): X907_RS07795 (WP_127566806.1, 487 aa)
  D-glucose 6-phosphate + NADP(+) = 6-phospho-D-glucono-1,5-lactone + NADPH + H(+)
- Pgl, 6-phosphogluconolactonase (COG0363; EC 3.1.1.31): X907_RS07800 (WP_170175499.1, 239 aa)
  6-phospho-D-glucono-1,5-lactone + H2O = 6-phospho-D-gluconate + H(+)
- Rpe, Ribulose-5-phosphate 3-epimerase (COG0036; EC 5.1.3.1): X907_RS01620 (WP_233352469.1, 224 aa)
  D-ribulose 5-phosphate = D-xylulose 5-phosphate
- RpiA, Ribose 5-phosphate isomerase A (COG0120; EC 5.3.1.6): X907_RS12190 (WP_127568391.1, 234 aa)
  aldehydo-D-ribose 5-phosphate = D-ribulose 5-phosphate
- TktA, Transketolase (COG0021; EC 2.2.1.1): X907_RS11530 (WP_179951435.1, 661 aa)
  D-sedoheptulose 7-phosphate + D-glyceraldehyde 3-phosphate = aldehydo-D-ribose 5-phosphate + D-xylulose 5-phosphate
- TalB, Transaldolase (COG0176; EC 2.2.1.2): X907_RS11595 (WP_127568179.1, 220 aa)
  D-sedoheptulose 7-phosphate + D-glyceraldehyde 3-phosphate = D-erythrose 4-phosphate + beta-D-fructose 6-phosphate
Not found in this genome: Gnd (COG0362), RpiB (COG0698)
